Tyrosine metabolism in Longispora albida DSM 44784
Subsystem of EMBL GEMs Longispora albida DSM 44784, a genome-scale metabolic model of Longispora albida DSM 44784. It holds 6 reactions and 5 genes.
The model file names no subsystems; reactions are grouped by the subsystem or pathway that their identifiers have in BiGG, VMH, KEGG or MetaCyc, so a group may be only a fragment of its pathway.

1. 4 Hydroxyphenylpyruvateoxygen oxidoreductase (34HPPOR), EC 1.13.11.27
   3-(4-Hydroxyphenyl)pyruvate + O2 → CO2 + Homogentisate  (cytosol)
   Genes: WP_018350588.1 or WP_018352372.1

2. Homogentisateoxygen 1 2 oxidoreductase  decyclizing (HGNTOR), EC 1.13.11.5
   O2 + Homogentisate → H+ + 4 Maleylacetoacetate  (cytosol)
   Genes: WP_018352367.1

3. Maleylacetoacetate isomerase (MACACI), EC 5.2.1.2
   4 Maleylacetoacetate → 4 Fumarylacetoacetate  (cytosol)

4. Fumarylacetoacetase (FUMAC), EC 3.7.1.2
   H2O + 4 Fumarylacetoacetate → Acetoacetate + Fumarate + H+  (cytosol)
   Genes: WP_026212516.1

5. 5 carboxymethyl 2 hydroxymuconate delta isomerase (5CM2HMUDI), EC 5.3.3.10
   5-Carboxymethyl-2-hydroxymuconate → 5-Carboxy-2-oxohept-3-enedioate  (cytosol)

6. 2-hydroxyhepta-2,4-diene-1,7-dioate isomerase (HHDDI)
   2-Hydroxyhepta-2-4-dienedioate ⇌ 2-Oxohept-3-ene-1,7-dioate  (cytosol)
   Genes: WP_083936991.1

Genes: WP_018350588.1, WP_018352372.1, WP_026212516.1, WP_018352367.1, WP_083936991.1